# acromelic frontonasal dysostosis

Organism: Mus musculus
Source: Rat Genome Database disease ontology annotations
Evidence codes: ISO sequence orthology

A dysostosis characterized by cranium bifidum, severe hypertelorism, median cleft lip and palate, nasal bifurcation, brachycephaly, large fontanelle, tibial hemimelia, preaxial polydactyly of the feet and brain malformations and that has material basis in heterozygous mutation in the ZSWIM6 gene on chromosome 5q12.

Genes annotated directly (1):
- Zswim6 (zinc finger SWIM-type containing 6): ISO from CTD; ISO from OMIM; ISO from ClinVar PMID:25741868

Identifier: DOID:0060342
Synonyms: AFND; Toriello syndrome
Parent terms: is a autosomal dominant disease; is a Mandibulofacial Dysostosis
